Guanine degradation in Tropicibacter naphthalenivorans

Class: Purine metabolism. Proteins placed by automatic annotation (unreviewed entries).

Sub-pathway: xanthine from guanine
Step 1 of 1: guanine deaminase (EC 3.5.4.3). Genes: guaD (TRN7648_00896, A0A0P1GQF6)
  guanine + H2O + H(+) = xanthine + NH4(+) [RHEA:14665]
